# Predicted complex BDH2-CITED1-CREBBP-EGLN1 and others
Organism: Homo sapiens
Complex Portal accession: CPX-13356

Components:
1. MATCAP1 (Microtubule-associated tyrosine carboxypeptidase 1, UniProt Q68EN5)
2. CREBBP (Histone lysine acetyltransferase CREBBP, UniProt Q92793)
3. CITED1 (Cbp/p300-interacting transactivator 1, UniProt Q99966)
4. BDH2 (Dehydrogenase/reductase SDR family member 6, UniProt Q9BUT1)
5. EGLN1 (Egl nine homolog 1, UniProt Q9GZT9)

hu.MAP: huMAP3_02340.1
Evidence: machine learning method evidence used in automatic assertion (ECO:0008004)